Tetrahydrofolate interconversion in Pasteurella multocida subsp. multocida str. Pm70

Class: One-carbon metabolism. Proteins placed by automatic annotation (unreviewed entries).

Member: methylenetetrahydrofolate reductase (NADH) (EC 1.5.1.54); methylenetetrahydrofolate reductase [NAD(P)H] (EC 1.5.1.20). Genes: metF (PM0235, Q9CP31)
  (6S)-5-methyl-5,6,7,8-tetrahydrofolate + NAD(+) = (6R)-5,10-methylene-5,6,7,8-tetrahydrofolate + NADH + H(+) [RHEA:19821]
